Organism: Homo sapiens
Evidence: text mining, prediction, high-throughput screens or automatic expansion of pathway diagrams; not curated as such by hand

Text-mined or predicted regulation:
- Transcription factors without a cited paper, each regulates transcription of [this gene product]: ASCL1, PRDM14 [ReMap, DoRothEA confidence D]; CTCF, EGR1, ETS1, FOS, FOXP1, HNF4A, SOX2, TFAP2C [PAZAR, DoRothEA confidence D]; ESR1 [JASPAR, PAZAR, DoRothEA confidence C]; NFYB [ENCODE-proximal]

Target: CEP164
Identifier: Q9UPV0
Protein name: Centrosomal protein of 164 kDa